AMP biosynthesis via salvage pathway in Sporisorium reilianum SRZ2

Class: Purine metabolism. Proteins placed by automatic annotation (unreviewed entries).

Sub-pathway: AMP from adenine
Step 1 of 1: adenine phosphoribosyltransferase (EC 2.4.2.7). Genes: sr15448 (E6ZP30)
  AMP + diphosphate = 5-phospho-alpha-D-ribose 1-diphosphate + adenine [RHEA:16609]

Sub-pathway: AMP from adenosine
Step 1 of 1: adenosine kinase (EC 2.7.1.20). Genes: sr12090 (E6ZLM1)
  adenosine + ATP = AMP + ADP + H(+) [RHEA:20824]
